Galactose metabolism - Brucella pseudintermedia
KEGG pathway bpsn00052
Organism: Brucella pseudintermedia (Prokaryotes > Bacteria > Alphaproteobacteria > Brucella)
Genes are placed on KEGG's reference pathway by orthology. The organism may not use every step.
Class: Metabolism > Carbohydrate metabolism

Galactonate degradation, De Ley-Doudoroff pathway, galactonate => glycerate-3P (module M00552, complete in this genome)
Step 1: D-Galactonate => 2-Dehydro-3-deoxy-D-galactonate. D-Galactonate <=> 2-Dehydro-3-deoxy-D-galactonate + H2O (R03033, EC 4.2.1.6). Catalysed by galactonate dehydratase: NIK97_14120.
Step 2: 2-Dehydro-3-deoxy-D-galactonate => 2-Dehydro-3-deoxy-6-phospho-D-galactonate. ATP + 2-Dehydro-3-deoxy-D-galactonate <=> ADP + 2-Dehydro-3-deoxy-6-phospho-D-galactonate (R03387, EC 2.7.1.58). Catalysed by 2-dehydro-3-deoxygalactonokinase: NIK97_06000.
Step 3: 2-Dehydro-3-deoxy-6-phospho-D-galactonate => D-Glyceraldehyde 3-phosphate. 2-Dehydro-3-deoxy-6-phospho-D-galactonate <=> Pyruvate + D-Glyceraldehyde 3-phosphate (R01064, EC 4.1.2.21). Catalysed by 2-dehydro-3-deoxyphosphogalactonate aldolase: NIK97_05995.
Step 4: D-Glyceraldehyde 3-phosphate => 3-Phospho-D-glyceroyl phosphate. D-Glyceraldehyde 3-phosphate + Orthophosphate + NAD+ <=> 3-Phospho-D-glyceroyl phosphate + NADH + H+ (R01061, EC 1.2.1.12). Catalysed by glyceraldehyde 3-phosphate dehydrogenase (phosphorylating): gap (NIK97_07225).
Step 5: 3-Phospho-D-glyceroyl phosphate => 3-Phospho-D-glycerate. ATP + 3-Phospho-D-glycerate <=> ADP + 3-Phospho-D-glyceroyl phosphate (R01512, EC 2.7.2.3). Catalysed by phosphoglycerate kinase: NIK97_07235.

Galactose degradation, Leloir pathway, galactose => alpha-D-glucose-1P (module M00632, partly present)
Step 1: D-Galactose <=> alpha-D-Galactose (R10619, EC 5.1.3.3). Catalysed by aldose 1-epimerase: NIK97_02010.
Step 2: alpha-D-Galactose => alpha-D-Galactose 1-phosphate. Reaction R01092. No gene is listed for this step.
Step 3: alpha-D-Galactose 1-phosphate + UDP-glucose <=> UDP-alpha-D-galactose + D-Glucose 1-phosphate. Reaction R00955. No gene is listed for this step.
Step 4: UDP-alpha-D-galactose <=> UDP-glucose. UDP-glucose <=> UDP-alpha-D-galactose (R00291, EC 5.1.3.2). Catalysed by UDP-glucose 4-epimerase: galE (NIK97_02940).

Further reactions
  Galactitol => D-Tagatose. Galactitol + NAD+ <=> D-Tagatose + NADH + H+ (R02928, EC 1.1.1.16). Catalysed by galactitol 2-dehydrogenase / sorbitol dehydrogenase: NIK97_19775.
  D-Tagatose <=> D-Tagatose 6-phosphate. ATP + D-Tagatose <=> ADP + D-Tagatose 6-phosphate (R02927, EC 2.7.1.101). Catalysed by tagatose kinase: NIK97_10475.
  D-Tagatose 6-phosphate <=> D-Fructose 6-phosphate (R11623, EC 5.1.3.40). Catalysed by D-tagatose 6-phosphate 4-epimerase: NIK97_10470.
  Galactitol => Galactitol 1-phosphate. Galactitol + Protein N(pi)-phospho-L-histidine <=> Galactitol 1-phosphate + Protein histidine (R05570, EC 2.7.1.200). Catalysed by galactitol PTS system EIIA component: NIK97_18905; galactitol PTS system EIIB component: NIK97_18900; galactitol PTS system EIIC component: NIK97_18910.
  D-Galactose => D-Galactono-1,4-lactone. D-Galactose + NAD+ <=> D-Galactono-1,4-lactone + NADH + H+ (R01094, EC 1.1.1.48). Catalysed by D-galactose 1-dehydrogenase: NIK97_06010.
  D-Galactose => D-Galactono-1,4-lactone. D-Galactose + NADP+ <=> D-Galactono-1,4-lactone + NADPH + H+ (R01097, EC 1.1.1.48). Catalysed by D-galactose 1-dehydrogenase: NIK97_06010.
  alpha-D-Glucose <=> alpha-D-Glucose 6-phosphate. ATP + alpha-D-Glucose <=> ADP + alpha-D-Glucose 6-phosphate (R01786, EC 2.7.1.2). Catalysed by glucokinase: NIK97_06435.
  D-Glucose 1-phosphate <=> UDP-glucose. UTP + D-Glucose 1-phosphate <=> Diphosphate + UDP-glucose (R00289, EC 2.7.7.9). Catalysed by UTP--glucose-1-phosphate uridylyltransferase: galU (NIK97_16575).
  D-Glucose 1-phosphate <=> alpha-D-Glucose 6-phosphate (R00959, EC 5.4.2.2). Catalysed by phosphoglucomutase: NIK97_09685.

Modules complete in this genome
  Galactonate degradation, De Ley-Doudoroff pathway, galactonate => glycerate-3P (M00552)
